One subsystem of 754.3 (emmamglass/PATHGENN), a genome-scale metabolic model of Pasteurella dagmatis: 3 reactions and 3 genes.
The model file names no subsystems; reactions are grouped by the subsystem or pathway that their identifiers have in BiGG, VMH, KEGG or MetaCyc, so a group may be only a fragment of its pathway.
The model names genes by KEGG entries, such as poi:BOP93_21200. These are probably homologs, not this organism's own genes.

- Trinitrotoluene + 2 NADPH + 2 H+ <=> 4-Hydroxylamino-2,6-dinitrotoluene + H2O + 2 NADP in the cytosol. rxn07804 (EC 1.-.-.-), encoded by poi:BOP93_21200 or fek:C1H87_22195 or oci:FEZ18_14110.
- 2 NADH + 2 H+ + Trinitrotoluene <=> H2O + 2 NAD + 4-Hydroxylamino-2,6-dinitrotoluene in the cytosol. rxn07807 (EC 1.-.-.-), encoded by poi:BOP93_21200 or fek:C1H87_22195 or oci:FEZ18_14110.
- 2 NADH + 2 H+ + Trinitrotoluene <=> 2-Hydroxylamino-4,6-dinitrotoluene + H2O + 2 NAD in the cytosol. rxn07832 (EC 1.-.-.-), encoded by poi:BOP93_21200 or fek:C1H87_22195 or oci:FEZ18_14110.

Genes: poi:BOP93_21200, fek:C1H87_22195, oci:FEZ18_14110

Subsystem: Nitrotoluene degradation